Retinol metabolism in Sylvia atricapilla

Class: Cofactor metabolism. Proteins placed by automatic annotation (unreviewed entries).

Member: NADP-retinol dehydrogenase (EC 1.1.1.300). Genes: Rdh10 (SYLATR_R10189, A0A7K7E6S5)
  all-trans-retinol + NADP(+) = all-trans-retinal + NADPH + H(+) [RHEA:25033]
